# Nucleotide metabolism > purines > salvage pathway > adenine phosphoribosyltransferase

Organism: Davidia involucrata
Source: MapMan bin assignment (PLAZA 5.0)

Genes assigned to this bin (6):
- Dinv08631
- Dinv21609
- Dinv30613
- Dinv39114
- Dinv39232
- Dinv44966

Identifier: 6.1.3.1
Parent bin: Nucleotide metabolism > purines > salvage pathway
